Aminoacyl-tRNA synthetases in Nitratifractor salsuginis DSM 16511

Genome GCF_000186245.1 (Campylobacterota); 22 of 26 orthologous groups present.

- AlaS, Alanyl-tRNA synthetase (COG0013; EC 6.1.1.7): NITSA_RS07965 (WP_013554512.1, 859 aa)
- ArgS, Arginyl-tRNA synthetase (COG0018; EC 6.1.1.19): NITSA_RS00945 (WP_013553149.1, 565 aa)
- AspS, Aspartyl-tRNA synthetase (COG0173; EC 6.1.1.12): NITSA_RS04605 (WP_013553860.1, 592 aa)
- CysS, Cysteinyl-tRNA synthetase (COG0215; EC 6.1.1.16): NITSA_RS06315 (WP_174254513.1, 468 aa)
- GatA, Asp-tRNAAsn/Glu-tRNAGln amidotransferase A subunit or related amidase (COG0154; EC 6.3.5.7): NITSA_RS07850 (WP_013554487.1, 449 aa)
- GatB, Asp-tRNAAsn/Glu-tRNAGln amidotransferase B subunit (COG0064): NITSA_RS03590 (WP_013553668.1, 477 aa), NITSA_RS10520 (WP_013555012.1, 758 aa)
- GatC, Asp-tRNAAsn/Glu-tRNAGln amidotransferase C subunit (COG0721): NITSA_RS08345 (WP_013554586.1, 96 aa)
- GlyS, Glycyl-tRNA synthetase beta subunit (COG0751; EC 6.1.1.14): NITSA_RS03610 (WP_013553672.1, 684 aa)
- GlyQ, Glycyl-tRNA synthetase alpha subunit (COG0752; EC 6.1.1.14): NITSA_RS03540 (WP_013553658.1, 297 aa)
- HisS, Histidyl-tRNA synthetase (COG0124; EC 6.1.1.21): NITSA_RS04830 (WP_013553901.1, 405 aa)
- IleS, Isoleucyl-tRNA synthetase (COG0060; EC 6.1.1.5): NITSA_RS03205 (WP_013553591.1, 918 aa)
- LeuS, Leucyl-tRNA synthetase (COG0495; EC 6.1.1.4): NITSA_RS01375 (WP_013553235.1, 812 aa)
- LysU, Lysyl-tRNA synthetase (class II) (COG1190; EC 6.1.1.6): NITSA_RS08365 (WP_013554590.1, 520 aa)
- MetG, Methionyl-tRNA synthetase (COG0143; EC 6.1.1.10): NITSA_RS06790 (WP_013554280.1, 651 aa)
- PheS, Phenylalanyl-tRNA synthetase alpha subunit (COG0016; EC 6.1.1.20): NITSA_RS01675 (WP_013553294.1, 330 aa)
- PheT, Phenylalanyl-tRNA synthetase beta subunit (COG0072; EC 6.1.1.20): NITSA_RS01680 (WP_013553295.1, 778 aa)
- ProS, Prolyl-tRNA synthetase (COG0442; EC 6.1.1.15): NITSA_RS04580 (WP_013553855.1, 571 aa)
- SerS, Seryl-tRNA synthetase (COG0172; EC 6.1.1.11): NITSA_RS01920 (WP_013553341.1, 414 aa)
- TrpS, Tryptophanyl-tRNA synthetase (COG0180; EC 6.1.1.2): NITSA_RS03290 (WP_013553610.1, 320 aa)
- TyrS, Tyrosyl-tRNA synthetase (COG0162; EC 6.1.1.1): NITSA_RS04390 (WP_013553817.1, 400 aa)
- ThrS, Threonyl-tRNA synthetase (COG0441; EC 6.1.1.3): NITSA_RS10670 (WP_013555037.1, 605 aa)
- ValS, Valyl-tRNA synthetase (COG0525; EC 6.1.1.9): NITSA_RS05720 (WP_013554069.1, 877 aa)
Not found in this genome: AsnS (COG0017), GRS1 (COG0423), LysS (COG1384), SepRS (COG2024)
